Tryptophan metabolism in Clostridium saccharolyticum WM1
Subsystem of AGORA2 Clostridium saccharolyticum WM1, a genome-scale metabolic model of Clostridium saccharolyticum WM1, version 2.01. It holds 10 reactions and 9 genes.

reaction | equation | compartment | EC | gene rule | PMID
anthranilate synthase | chorismate + L-glutamine → anthranilate + L-glutamate + H+ + Pyruvate | cytosol | 4.1.3.27 | CLOSA_RS18230 and CLOSA_RS18225 | -
anthranilate phosphoribosyltransferase | anthranilate + 5-Phospho-alpha-D-ribose 1-diphosphate → Diphosphate + N-(5-Phospho-D-ribosyl)anthranilate | cytosol | 2.4.2.18 | CLOSA_RS18235 | -
phosphoribosylanthranilate isomerase | N-(5-Phospho-D-ribosyl)anthranilate ⇌ 1-(2-Carboxyphenylamino)-1-deoxy-D-ribulose 5-phosphate | cytosol | 5.3.1.24 | CLOSA_RS18245 | -
indole-3-glycerol-phosphate synthase | 1-(2-Carboxyphenylamino)-1-deoxy-D-ribulose 5-phosphate + H+ → C-(3-Indolyl)-glycerol 3-phosphate + CO2 + H2O | cytosol | 4.1.1.48 | CLOSA_RS18240 | -
tryptophan synthase (indoleglycerol phosphate) | C-(3-Indolyl)-glycerol 3-phosphate + L-serine → Glyceraldehyde 3-phosphate + H2O + L-tryptophan | cytosol | 4.2.1.20 | CLOSA_RS18250 and (CLOSA_RS12905 or CLOSA_RS18255) | -
(1S,2R)-1-C-(indol-3-yl)glycerol 3-phosphate | C-(3-Indolyl)-glycerol 3-phosphate ⇌ Glyceraldehyde 3-phosphate + Indole | cytosol | 4.2.1.20 | CLOSA_RS18250 and (CLOSA_RS18255 or CLOSA_RS12905) | -
Tryptophanase (L-tryptophan) | H2O + L-tryptophan ⇌ Indole + Ammonium + Pyruvate | cytosol | 4.1.99.1 | - | -
tryptophan synthase (indole) | Indole + L-serine → H2O + L-tryptophan | cytosol | 4.2.1.122, 4.2.1.20 | CLOSA_RS18250 and (CLOSA_RS12905 or CLOSA_RS18255) | -
Tryptophan 2-monooxygenase | O2 + L-tryptophan → CO2 + H2O + Indole-3-acetamide | cytosol | 1.13.12.3 | CLOSA_RS13265 | -
anthranilate synthase 2 | chorismate + Ammonium → anthranilate + H2O + H+ + Pyruvate | cytosol | 4.1.3.27 | CLOSA_RS18225 and CLOSA_RS18230 | -